Pathway: Folate transport and metabolism - Dyella sp. GSA-30
KEGG pathway dyg04981
Organism: Dyella sp. GSA-30 (Prokaryotes > Bacteria > other Gammaproteobacteria > Dyella)
The steps and any description are KEGG's general ones. This genome's genes are matched to them by orthology.
Class: Organismal Systems > Digestive system

Genes
- DYGSA30_01520: 5-formyltetrahydrofolate cyclo-ligase [K01934; EC 6.3.3.2]
- folA (DYGSA30_18930): (GenBank) dihydrofolate reductase [K00287; EC 1.5.1.3]
- glyA_1 (DYGSA30_17620): (GenBank) serine hydroxymethyltransferase [K00600; EC 2.1.2.1]
- glyA_2 (DYGSA30_30040): (GenBank) serine hydroxymethyltransferase [K00600; EC 2.1.2.1]
- thyA (DYGSA30_18920): (GenBank) thymidylate synthase [K00560; EC 2.1.1.45]
- metH2 (DYGSA30_24970): (GenBank) methionine synthase [K00548; EC 2.1.1.13]
- metH1 (DYGSA30_24980): (GenBank) 5-methyltetrahydrofolate--homocysteine methyltransferase [K00548; EC 2.1.1.13]
